Organism: Desulfonauticus submarinus. Proteins placed by automatic annotation (unreviewed entries).

Sub-pathway: iminoaspartate from L-aspartate (oxidase route)
Step 1 of 1: L-aspartate oxidase (EC 1.4.3.16). Genes: SAMN04488516_11522 (A0A1H0FXT8)
  L-aspartate + O2 = iminosuccinate + H2O2 [RHEA:25876]

Sub-pathway: nicotinate D-ribonucleotide from nicotinate
Step 1 of 1: nicotinate phosphoribosyltransferase (EC 6.3.4.21). Genes: SAMN04488516_12114 (A0A1H0GP89)
  5-phospho-alpha-D-ribose 1-diphosphate + nicotinate + ATP + H2O = nicotinate beta-D-ribonucleotide + ADP + phosphate + diphosphate [RHEA:36163]

Sub-pathway: nicotinate D-ribonucleotide from quinolinate
Step 1 of 1: nicotinate-nucleotide diphosphorylase (carboxylating) (EC 2.4.2.19). Genes: SAMN04488516_11520 (A0A1H0FXZ3)
  nicotinate beta-D-ribonucleotide + CO2 + diphosphate = quinolinate + 5-phospho-alpha-D-ribose 1-diphosphate + 2 H(+) [RHEA:12733]

Sub-pathway: deamido-NAD(+) from nicotinate D-ribonucleotide
Step 1 of 1: nicotinate-nucleotide adenylyltransferase (EC 2.7.7.18). Genes: nadD (SAMN04488516_10322, A0A1H0CEW7)
  nicotinate beta-D-ribonucleotide + ATP + H(+) = deamido-NAD(+) + diphosphate [RHEA:22860]

Sub-pathway: NAD(+) from deamido-NAD(+) (L-Gln route)
Step 1 of 1: NAD(+) synthase (glutamine-hydrolyzing) (EC 6.3.5.1). Genes: nadE (SAMN04488516_11044, A0A1H0F2J9)
  deamido-NAD(+) + L-glutamine + ATP + H2O = L-glutamate + AMP + diphosphate + NAD(+) + H(+) [RHEA:24384]

Not placed at a step:
Other members. Genes: SAMN04488516_11521 (A0A1H0FY24)

Pathway: NAD(+) biosynthesis (cofactor biosynthesis) in Desulfonauticus submarinus.
